Pseudomonas veronii G2
======================

Carbohydrate-active enzymes of this genome, by CAZy family (locus or protein name [GenBank protein]).
Taxonomy ID: 76761
Lineage: cellular organisms; Bacteria; Pseudomonadati; Pseudomonadota; Gammaproteobacteria; Pseudomonadales; Pseudomonadaceae; Pseudomonas; Pseudomonas fluorescens group
Glycoside Hydrolases (GH) in 36 proteins; GlycosylTransferases (GT) in 37 proteins; Polysaccharide Lyases (PL) in 2 proteins; Carbohydrate Esterases (CE) in 4 proteins; Carbohydrate-Binding Modules (CBM) in 7 proteins

GH3 (2): LUW10_07050 (BglX) [UHH31581.1]; LUW10_07865 (NagZ) [UHH31734.1]
GH13 (5): LUW10_16005 [UHH27428.1]; LUW10_24445 (TreC) [UHH28981.1]; LUW10_15785 (TreS) [UHH27392.1]; LUW10_13035 (TreS) [UHH32675.1]; LUW10_13030 [UHH32674.1]
GH15 (1): LUW10_10115 [UHH32144.1]
GH17 (1): LUW10_08890 [UHH31931.1]
GH19 (2): LUW10_20715 [UHH28283.1]; LUW10_06080 [UHH31390.1]
GH23 (4): LUW10_24425 (MltF) [UHH28977.1]; LUW10_22305 [UHH28585.1]; LUW10_07800 [UHH31722.1]; LUW10_08395 [UHH31836.1]
GH23+CBM50+CBM50 (1): LUW10_17170 [UHH27648.1]
GH50 (1): LUW10_06730 [UHH31517.1]
GH68 (1): LUW10_11135 [UHH32322.1]
GH73 (2): LUW10_21555 (FlgJ) [UHH28444.1]; LUW10_24865 (FlgJ) [UHH29062.1]
GH77 (1): LUW10_16000 (MalQ) [UHH27427.1]
GH102 (1): LUW10_29045 [UHH29836.1]
GH103 (2): LUW10_27510 [UHH29550.1]; LUW10_27545 (MltB) [UHH29556.1]
GH186 (2): LUW10_06180 [UHH31409.1]; LUW10_01860 [UHH33124.1]
GHnc (5): LUW10_17415 [UHH27696.1]; LUW10_31555 [UHH33432.1]; LUW10_10780 [UHH32265.1]; LUW10_22790 (MltG) [UHH28677.1]; LUW10_27540 [UHH29555.1]
GT2 (9): LUW10_02370 [UHH30702.1]; LUW10_15245 (ArnC) [UHH33098.1]; LUW10_00825 (PgaC) [UHH30417.1]; LUW10_12070 [UHH32492.1]; LUW10_08225 [UHH31803.1]; LUW10_11445 [UHH32378.1]; LUW10_08220 [UHH31802.1]; LUW10_02160 [UHH30660.1]; LUW10_05115 (Alg8) [UHH31206.1]
GT2+GH17 (1): LUW10_06425 [UHH31458.1]
GT4 (5): LUW10_23905 [UHH28880.1]; LUW10_25270 [UHH29141.1]; LUW10_12085 [UHH32495.1]; LUW10_02365 [UHH30701.1]; LUW10_02315 [UHH30691.1]
GT5 (2): LUW10_15990 (GlgA) [UHH27425.1]; LUW10_14485 (GlgA) [UHH32950.1]
GT9 (2): LUW10_02305 (WaaF) [UHH30689.1]; LUW10_02310 (WaaC) [UHH30690.1]
GT19 (1): LUW10_06550 (LpxB) [UHH31482.1]
GT28 (1): LUW10_04905 (MurG) [UHH31164.1]
GT30 (1): LUW10_02415 (WaaA) [UHH30710.1]
GT35 (2): LUW10_01735 [UHH30582.1]; LUW10_14480 (GlgP) [UHH32949.1]
GT41 (1): LUW10_25010 [UHH29091.1]
GT51 (4): LUW10_29350 (MtgA) [UHH29894.1]; LUW10_25590 (MrcB) [UHH29199.1]; LUW10_03125 (PbpC) [UHH33128.1]; LUW10_02030 [UHH30635.1]
GT83 (2): LUW10_19480 (ArnT) [UHH28068.1]; LUW10_15260 (ArnT) [UHH33101.1]
GT104 (1): LUW10_08515 (EarP) [UHH31860.1]
GT119 (2): LUW10_04900 (FtsW) [UHH31163.1]; LUW10_27550 (RodA) [UHH33292.1]
GT121 (1): LUW10_02375 [UHH30703.1]
GTnc (2): LUW10_12965 [UHH32662.1]; LUW10_14165 [UHH32894.1]
PL5 (1): LUW10_05085 [UHH31200.1]
PL7 (1): LUW10_28980 [UHH29823.1]
CE4 (1): LUW10_21110 (PuuE) [UHH28357.1]
CE4+GH153 (1): LUW10_00820 (PgaB) [UHH30416.1]
CE9 (1): LUW10_24395 (NagA) [UHH28971.1]
CE11 (1): LUW10_04935 (LpxC) [UHH31170.1]
CBM48+GH13 (3): LUW10_16015 (GlgX) [UHH27430.1]; LUW10_15995 (TreZ) [UHH27426.1]; LUW10_13040 (GlgB) [UHH32676.1]
CBM50 (3): LUW10_06635 [UHH31498.1]; LUW10_02545 [UHH30735.1]; LUW10_01260 (LysM) [UHH30497.1]